Carbohydrate-active enzymes of one genome, by CAZy family (locus or protein name [GenBank protein]).
Glycoside Hydrolases (GH) in 235 proteins; GlycosylTransferases (GT) in 90 proteins; Polysaccharide Lyases (PL) in 7 proteins; Carbohydrate Esterases (CE) in 20 proteins; Carbohydrate-Binding Modules (CBM) in 41 proteins

GH1 (1): ACP26M_09740 [XRY92357.1]
GH2 (17): ACP26M_15325 [XRY88107.1]; ACP26M_10605 [XRY92527.1]; ACP26M_01365 [XRY90727.1]; ACP26M_05370 [XRY91503.1]; ACP26M_16875 [XRY88412.1]; ACP26M_03285 [XRY91096.1]; ACP26M_15270 [XRY88096.1]; ACP26M_02475 (fragment) [XRY90941.1]; ACP26M_06450 [XRY91716.1]; ACP26M_15390 (GalB) [XRY88120.1]; ACP26M_11735 [XRY92750.1]; ACP26M_20010 [XRY89004.1]; ACP26M_17895 (GalB) [XRY88608.1]; ACP26M_15125 [XRY88067.1]; ACP26M_14670 [XRY87977.1]; ACP26M_24645 [XRY89906.1]; ACP26M_02465 (GalA) [XRY90939.1]
GH2+CBM32 (1): ACP26M_06105 [XRY91648.1]
GH2+CBM57+CBM97 (1): ACP26M_15405 [XRY88123.1]
GH3 (9): ACP26M_18325 [XRY88686.1]; ACP26M_02470 [XRY90940.1]; ACP26M_20345 [XRY89068.1]; ACP26M_03950 [XRY91228.1]; ACP26M_05345 [XRY91498.1]; ACP26M_07160 [XRY91855.1]; ACP26M_20340 [XRY89067.1]; ACP26M_15695 [XRY88181.1]; ACP26M_14705 (BglX) [XRY87984.1]
GH5 (5): ACP26M_02525 [XRY90951.1]; ACP26M_02460 [XRY90938.1]; ACP26M_02500 [XRY90946.1]; ACP26M_16895 [XRY88416.1]; ACP26M_07140 [XRY91851.1]
GH5+CBM13 (1): ACP26M_07115 [XRY91846.1]
GH5+CBM6 (1): ACP26M_21975 [XRY89384.1]
GH8 (1): ACP26M_14660 [XRY87976.1]
GH9 (3): ACP26M_10150 [XRY92436.1]; ACP26M_11650 [XRY92733.1]; ACP26M_09955 [XRY92397.1]
GH10 (1): ACP26M_06560 [XRY91738.1]
GH13 (6): ACP26M_22160 [XRY89420.1]; ACP26M_19810 [XRY88967.1]; ACP26M_03120 [XRY91064.1]; ACP26M_14810 [XRY88004.1]; ACP26M_14795 [XRY88001.1]; ACP26M_20620 [XRY89121.1]
GH15 (1): ACP26M_08085 [XRY92037.1]
GH16 (3): ACP26M_17680 [XRY88565.1]; ACP26M_12825 [XRY92966.1]; ACP26M_04605 [XRY91354.1]
GH16+CBM92 (1): ACP26M_21770 [XRY89344.1]
GH18 (1): ACP26M_25975 [XRY90164.1]
GH18+CBM92 (1): ACP26M_18770 [XRY88769.1]
GH18+CE4+GT2 (1): ACP26M_16295 [XRY88300.1]
GH19 (2): ACP26M_12480 [XRY92897.1]; ACP26M_17830 [XRY88595.1]
GH20 (9): ACP26M_07820 [XRY91984.1]; ACP26M_24105 [XRY89800.1]; ACP26M_05990 [XRY91625.1]; ACP26M_15700 [XRY88182.1]; ACP26M_11660 [XRY92735.1]; ACP26M_15745 [XRY88191.1]; ACP26M_11635 [XRY92730.1]; ACP26M_23925 [XRY89766.1]; ACP26M_05375 [XRY91504.1]
GH23 (1): ACP26M_22365 [XRY89461.1]
GH23+CBM50 (1): ACP26M_17985 [XRY88626.1]
GH24 (1): ACP26M_00525 (fragment) [XRY90562.1]
GH25 (1): ACP26M_13795 [XRY87808.1]
GH26 (2): ACP26M_09415 [XRY92294.1]; ACP26M_00905 [XRY90635.1]
GH26+GH26 (1): ACP26M_10540 [XRY92514.1]
GH27 (3): ACP26M_27380 [XRY90437.1]; ACP26M_15050 [XRY88052.1]; ACP26M_00985 [XRY90651.1]
GH27+CBM13 (1): ACP26M_10825 [XRY92570.1]
GH28 (5): ACP26M_15450 [XRY88132.1]; ACP26M_07180 [XRY91859.1]; ACP26M_10610 [XRY92528.1]; ACP26M_16840 [XRY88405.1]; ACP26M_01550 [XRY90763.1]
GH29 (14): ACP26M_07190 [XRY91861.1]; ACP26M_13235 [XRY93044.1]; ACP26M_02480 [XRY90942.1]; ACP26M_07185 [XRY91860.1]; ACP26M_02445 [XRY90935.1]; ACP26M_01085 [XRY90671.1]; ACP26M_18620 [XRY88740.1]; ACP26M_02070 [XRY90862.1]; ACP26M_01105 [XRY90675.1]; ACP26M_03355 [XRY91110.1]; ACP26M_06685 [XRY91763.1]; ACP26M_05365 [XRY91502.1]; ACP26M_05380 [XRY91505.1]; ACP26M_22650 [XRY89517.1]
GH30 (3): ACP26M_01865 [XRY90824.1]; ACP26M_15130 [XRY88068.1]; ACP26M_21970 [XRY89383.1]
GH30+CBM92 (1): ACP26M_21765 [XRY89343.1]
GH31 (7): ACP26M_03125 [XRY91065.1]; ACP26M_19760 [XRY88962.1]; ACP26M_10770 [XRY92559.1]; ACP26M_14785 [XRY87999.1]; ACP26M_17335 [XRY88503.1]; ACP26M_13655 [XRY93127.1]; ACP26M_10575 [XRY92521.1]
GH32 (1): ACP26M_17675 [XRY88564.1]
GH33 (1): ACP26M_15310 [XRY88104.1]
GH35 (6): ACP26M_18630 [XRY88742.1]; ACP26M_09225 [XRY92256.1]; ACP26M_15120 [XRY88066.1]; ACP26M_20615 [XRY89120.1]; ACP26M_03290 [XRY91097.1]; ACP26M_14175 [XRY87879.1]
GH36 (3): ACP26M_16630 [XRY88366.1]; ACP26M_13250 [XRY93047.1]; ACP26M_12075 [XRY92818.1]
GH37 (1): ACP26M_09025 (TreF) [XRY92216.1]
GH39 (3): ACP26M_07155 [XRY91854.1]; ACP26M_13405 [XRY93078.1]; ACP26M_02520 [XRY90950.1]
GH42 (1): ACP26M_26895 [XRY90345.1]
GH43 (15): ACP26M_03280 [XRY91095.1]; ACP26M_15200 [XRY88082.1]; ACP26M_26890 [XRY90344.1]; ACP26M_15340 [XRY88110.1]; ACP26M_14340 [XRY87912.1]; ACP26M_22625 [XRY89512.1]; ACP26M_16900 [XRY88417.1]; ACP26M_18640 [XRY88744.1]; ACP26M_24115 [XRY89802.1]; ACP26M_27415 [XRY90444.1]; ACP26M_02420 [XRY90930.1]; ACP26M_27410 [XRY90443.1]; ACP26M_22660 (fragment) [XRY89519.1]; ACP26M_13335 [XRY93064.1]; ACP26M_16815 [XRY88400.1]
GH43+CBM32 (1): ACP26M_15030 [XRY88048.1]
GH43+CBM6 (1): ACP26M_06565 [XRY91739.1]
GH43+CBM91 (4): ACP26M_07535 [XRY91927.1]; ACP26M_22655 [XRY89518.1]; ACP26M_06555 [XRY91737.1]; ACP26M_07165 [XRY91856.1]
GH43+CBM91+CBM6 (1): ACP26M_22630 [XRY89513.1]
GH43+GH43 (1): ACP26M_15190 [XRY88080.1]
GH51 (4): ACP26M_06550 [XRY91736.1]; ACP26M_15195 [XRY88081.1]; ACP26M_05200 [XRY91470.1]; ACP26M_27405 [XRY90442.1]
GH53 (1): ACP26M_18695 [XRY88755.1]
GH59 (1): ACP26M_07170 [XRY91857.1]
GH65 (2): ACP26M_14800 [XRY88002.1]; ACP26M_09030 [XRY92217.1]
GH66 (1): ACP26M_10800 [XRY92565.1]
GH67 (1): ACP26M_18645 [XRY88745.1]
GH73 (1): ACP26M_21910 [XRY89371.1]
GH73+CBM50 (1): ACP26M_21915 [XRY89372.1]
GH76 (3): ACP26M_03515 [XRY91142.1]; ACP26M_12960 [XRY92993.1]; ACP26M_03520 [XRY91143.1]
GH78 (9): ACP26M_01700 [XRY90793.1]; ACP26M_24835 [XRY89944.1]; ACP26M_15400 [XRY88122.1]; ACP26M_15710 [XRY88184.1]; ACP26M_03395 [XRY91118.1]; ACP26M_06225 [XRY91671.1]; ACP26M_15320 [XRY88106.1]; ACP26M_02290 [XRY90905.1]; ACP26M_15275 [XRY88097.1]
GH88 (1): ACP26M_11175 [XRY92639.1]
GH89 (2): ACP26M_14180 [XRY87880.1]; ACP26M_15210 [XRY88084.1]
GH92 (11): ACP26M_14165 [XRY87877.1]; ACP26M_16740 [XRY88387.1]; ACP26M_11350 [XRY92674.1]; ACP26M_05385 [XRY91506.1]; ACP26M_06040 [XRY91635.1]; ACP26M_19005 [XRY88815.1]; ACP26M_15690 [XRY88180.1]; ACP26M_06100 [XRY91647.1]; ACP26M_13025 [XRY93003.1]; ACP26M_05155 [XRY91461.1]; ACP26M_14160 [XRY87876.1]
GH95 (5): ACP26M_22620 [XRY89511.1]; ACP26M_03360 [XRY91111.1]; ACP26M_13240 [XRY93045.1]; ACP26M_15410 [XRY88124.1]; ACP26M_13245 [XRY93046.1]
GH97 (4): ACP26M_02440 [XRY90934.1]; ACP26M_16835 [XRY88404.1]; ACP26M_25085 [XRY89988.1]; ACP26M_23575 [XRY89696.1]
GH105 (3): ACP26M_10580 [XRY92522.1]; ACP26M_07540 [XRY91928.1]; ACP26M_15440 [XRY88130.1]
GH106 (2): ACP26M_15265 [XRY88095.1]; ACP26M_10625 [XRY92531.1]
GH109 (1): ACP26M_11800 [XRY92763.1]
GH110 (1): ACP26M_09300 [XRY92271.1]
GH115 (1): ACP26M_03185 [XRY91076.1]
GH117 (1): ACP26M_10590 [XRY92524.1]
GH123 (1): ACP26M_03180 (fragment) [XRY91075.1]
GH125 (1): ACP26M_26080 [XRY90185.1]
GH127 (3): ACP26M_18510 [XRY88720.1]; ACP26M_15260 [XRY88094.1]; ACP26M_15100 [XRY88062.1]
GH130 (4): ACP26M_09020 [XRY92215.1]; ACP26M_10680 [XRY92542.1]; ACP26M_00895 [XRY90633.1]; ACP26M_16165 [XRY88274.1]
GH137 (1): ACP26M_15395 [XRY88121.1]
GH138 (1): ACP26M_15415 [XRY88125.1]
GH139 (1): ACP26M_15255 [XRY88093.1]
GH140 (1): ACP26M_15345 [XRY88111.1]
GH141 (1): ACP26M_15295 [XRY88101.1]
GH142 (1): ACP26M_15420 [XRY88126.1]
GH143 (1): ACP26M_15335 [XRY88109.1]
GH144 (1): ACP26M_17010 [XRY88438.1]
GH146 (3): ACP26M_15095 [XRY88061.1]; ACP26M_02530 [XRY90952.1]; ACP26M_22645 [XRY89516.1]
GH154 (1): ACP26M_03275 [XRY91094.1]
GH158 (1): ACP26M_10530 [XRY92512.1]
GH159 (1): ACP26M_16885 [XRY88414.1]
GH171 (1): ACP26M_01295 [XRY90713.1]
GH172 (1): ACP26M_18265 [XRY88679.1]
GHnc (2): ACP26M_05270 [XRY91484.1]; ACP26M_09780 [XRY92364.1]
GT1 (1): ACP26M_18135 [XRY88654.1]
GT2 (29): ACP26M_06265 (fragment) [XRY91679.1]; ACP26M_17470 [XRY88529.1]; ACP26M_25810 [XRY90131.1]; ACP26M_02795 [XRY91001.1]; ACP26M_11225 [XRY92649.1]; ACP26M_21075 [XRY89208.1]; ACP26M_07890 [XRY91998.1]; ACP26M_02120 [XRY90872.1]; ACP26M_25855 [XRY90140.1]; ACP26M_04905 [XRY91412.1]; ACP26M_10920 [XRY92588.1]; ACP26M_22200 [XRY89428.1]; ACP26M_10945 [XRY92593.1]; ACP26M_25940 [XRY90157.1]; ACP26M_25780 [XRY90125.1]; ACP26M_07895 [XRY91999.1]; ACP26M_25830 [XRY90135.1]; ACP26M_08040 [XRY92028.1]; ACP26M_27450 [XRY90450.1]; ACP26M_25800 [XRY90129.1]; ACP26M_18190 [XRY88665.1]; ACP26M_07715 [XRY91963.1]; ACP26M_04530 [XRY91340.1]; ACP26M_02000 [XRY90849.1]; ACP26M_11245 [XRY92653.1]; ACP26M_10955 [XRY92595.1]; ACP26M_00395 [XRY90537.1]; ACP26M_25735 [XRY90116.1]; ACP26M_10535 (fragment) [XRY92513.1]
GT4 (29): ACP26M_06235 [XRY91673.1]; ACP26M_00435 [XRY90545.1]; ACP26M_20585 [XRY89114.1]; ACP26M_16085 [XRY88258.1]; ACP26M_16080 [XRY88257.1]; ACP26M_25835 [XRY90136.1]; ACP26M_06255 [XRY91677.1]; ACP26M_00510 [XRY90559.1]; ACP26M_11765 [XRY92756.1]; ACP26M_11250 [XRY92654.1]; ACP26M_00420 [XRY90542.1]; ACP26M_11305 [XRY92665.1]; ACP26M_04900 [XRY91411.1]; ACP26M_04875 [XRY91406.1]; ACP26M_11255 [XRY92655.1]; ACP26M_18195 [XRY88666.1]; ACP26M_00080 [XRY90480.1]; ACP26M_00085 [XRY90481.1]; ACP26M_11300 [XRY92664.1]; ACP26M_25915 [XRY90152.1]; ACP26M_19510 [XRY88912.1]; ACP26M_04855 [XRY91402.1]; ACP26M_24045 (BshA) [XRY89788.1]; ACP26M_25750 [XRY90119.1]; ACP26M_25770 [XRY90123.1]; ACP26M_04840 [XRY91399.1]; ACP26M_06240 [XRY91674.1]; ACP26M_11230 [XRY92650.1]; ACP26M_17705 [XRY88570.1]
GT5 (2): ACP26M_19740 (fragment) [XRY88958.1]; ACP26M_22870 [XRY89559.1]
GT9 (3): ACP26M_25825 (fragment) [XRY90134.1]; ACP26M_00090 [XRY90482.1]; ACP26M_04115 [XRY91261.1]
GT19 (1): ACP26M_22565 (LpxB) [XRY89501.1]
GT20 (1): ACP26M_08095 [XRY92039.1]
GT28 (1): ACP26M_26050 (MurG) [XRY90179.1]
GT30 (1): ACP26M_27470 [XRY90454.1]
GT35 (1): ACP26M_07010 (GlgP) (fragment) [XRY93148.1]
GT51 (5): ACP26M_05140 [XRY91458.1]; ACP26M_10960 (PbpC) [XRY92596.1]; ACP26M_21760 [XRY89342.1]; ACP26M_25130 [XRY89997.1]; ACP26M_00575 (MtgA) [XRY93201.1]
GT119 (3): ACP26M_15765 [XRY88195.1]; ACP26M_27280 (RodA) [XRY90417.1]; ACP26M_26045 [XRY90178.1]
GTnc (12): ACP26M_00335 [XRY90525.1]; ACP26M_22220 [XRY89432.1]; ACP26M_10950 [XRY92594.1]; ACP26M_25760 [XRY90121.1]; ACP26M_00070 [XRY90478.1]; ACP26M_11435 [XRY92691.1]; ACP26M_10915 [XRY92587.1]; ACP26M_00075 (fragment) [XRY90479.1]; ACP26M_00400 [XRY90538.1]; ACP26M_04070 [XRY91252.1]; ACP26M_06260 [XRY91678.1]; ACP26M_25765 [XRY90122.1]
PL1 (2): ACP26M_04955 [XRY91422.1]; ACP26M_15355 [XRY88113.1]
PL12 (1): ACP26M_00425 (fragment) [XRY90543.1]
PL22 (1): ACP26M_10630 [XRY92532.1]
PL38 (1): ACP26M_18765 [XRY88768.1]
PL42 (1): ACP26M_03270 [XRY91093.1]
PLnc (1): ACP26M_16850 [XRY88407.1]
CE2 (1): ACP26M_13500 [XRY93097.1]
CE4 (2): ACP26M_24065 [XRY89792.1]; ACP26M_21160 [XRY89224.1]
CE6 (1): ACP26M_06590 [XRY91744.1]
CE8 (1): ACP26M_15445 [XRY88131.1]
CE9 (1): ACP26M_26355 (NagA) [XRY90239.1]
CE11 (1): ACP26M_22065 [XRY89401.1]
CE12 (3): ACP26M_10595 [XRY92525.1]; ACP26M_07530 [XRY91926.1]; ACP26M_10600 [XRY92526.1]
CE14 (1): ACP26M_01240 (Bshb1) [XRY90702.1]
CE15 (1): ACP26M_18665 [XRY88749.1]
CE19 (1): ACP26M_15305 [XRY88103.1]
CE20 (4): ACP26M_15250 [XRY88092.1]; ACP26M_01600 [XRY90773.1]; ACP26M_07200 (fragment) [XRY91863.1]; ACP26M_18670 [XRY88750.1]
CEnc (1): ACP26M_16550 [XRY88350.1]
CEnc+CBM48+CEnc (1): ACP26M_06570 [XRY91740.1]
CBM6 (1): ACP26M_13185 [XRY93035.1]
CBM13 (1): ACP26M_15135 [XRY88069.1]
CBM13+GHnc (1): ACP26M_06045 [XRY91636.1]
CBM32 (2): ACP26M_24820 [XRY89941.1]; ACP26M_06370 [XRY91700.1]
CBM35 (1): ACP26M_10795 [XRY92564.1]
CBM48+CBM48+CBM48+CBM48 (1): ACP26M_14930 [XRY88028.1]
CBM48+GH13 (2): ACP26M_27420 [XRY90445.1]; ACP26M_14780 (GlgB) [XRY87998.1]
CBM50+CBM50 (1): ACP26M_13530 [XRY93103.1]
CBM51+GH27 (1): ACP26M_07175 [XRY91858.1]
CBM91 (2): ACP26M_03140 [XRY91067.1]; ACP26M_22665 (fragment) [XRY93181.1]
CBM108 (1): ACP26M_22640 [XRY89515.1]
CBM108+CBM3+CBM3 (1): ACP26M_16845 [XRY88406.1]
CBMnc (3): ACP26M_24665 [XRY89910.1]; ACP26M_24265 [XRY89832.1]; ACP26M_01410 [XRY90736.1]
CBMnc+GH78 (2): ACP26M_06125 [XRY91652.1]; ACP26M_22990 [XRY89583.1]

This is Mucilaginibacter sp. R-33.